# Protein homeostasis > autophagy > initiation complex > accessory component ATG101

Organism: Asparagus officinalis
Source: MapMan bin assignment (PLAZA 5.0)

Genes assigned to this bin (1):
- evm.TU.AsparagusV1_02.459.V1.1

Identifier: 19.3.1.4
Parent bin: Protein homeostasis > autophagy > initiation complex
